Organism: Hordeum vulgare
Source: MapMan bin assignment (PLAZA 5.0)

Sugar efflux transporter (26):
Horvu_MOREX_1H01G064900, Horvu_MOREX_1H01G202500, Horvu_MOREX_1H01G412800, Horvu_MOREX_1H01G515900, Horvu_MOREX_2H01G041600, Horvu_MOREX_2H01G041700, Horvu_MOREX_3H01G077200, Horvu_MOREX_3H01G390000, Horvu_MOREX_3H01G567800, Horvu_MOREX_3H01G655400, Horvu_MOREX_4H01G288300, Horvu_MOREX_4H01G288400, Horvu_MOREX_4H01G404700, Horvu_MOREX_5H01G051500, Horvu_MOREX_5H01G051600, Horvu_MOREX_5H01G450300, Horvu_MOREX_6H01G016100, Horvu_MOREX_6H01G196700, Horvu_MOREX_6H01G247400, Horvu_MOREX_6H01G330000, Horvu_MOREX_6H01G544100, Horvu_MOREX_6H01G566900, Horvu_MOREX_6H01G568300, Horvu_MOREX_7H01G165000, Horvu_MOREX_7H01G331200,
Horvu_MOREX_7H01G709800

Protein (6):
Horvu_MOREX_3H01G469700, Horvu_MOREX_3H01G699200, Horvu_MOREX_4H01G059700, Horvu_MOREX_7H01G134400, Horvu_MOREX_7H01G062600, Horvu_MOREX_5H01G316300

Protein (2):
Horvu_MOREX_7H01G044300, Horvu_MOREX_4H01G417600

MapMan bin: Solute transport > carrier-mediated transport > TOC superfamily
Identifier: 24.2.6
Parent bin: Solute transport > carrier-mediated transport
Child terms with annotated genes: Solute transport > carrier-mediated transport > TOC superfamily > sugar efflux transporter (SWEET) (26); Solute transport > carrier-mediated transport > TOC superfamily > transport protein (TSUP) (6); Solute transport > carrier-mediated transport > TOC superfamily > transport protein (NiCoT) (2)
